Organism: Zea mays P39
Source: MaizeGDB_E2P2_P39 E2P2 pathway table (computationally predicted pathway/genome database)

Reaction steps:
1. geranylgeranyl diphosphate => (-)-ent-copalyl diphosphate (EC 5.5.1.13)
   enzyme: ent-copalyl diphosphate synthase, encoded by Zm00040ab022330, Zm00040ab051040, Zm00040ab177950, Zm00040ab178000, Zm00040ab178030, Zm00040ab178050, Zm00040ab442230
2. (-)-ent-copalyl diphosphate => diphosphate + ent-kaurene (EC 4.2.3.19)
   enzyme: ent-kaurene synthase, encoded by Zm00040ab075660, Zm00040ab187630, Zm00040ab442240

Genes (10): Zm00040ab022330, Zm00040ab051040, Zm00040ab177950, Zm00040ab178000, Zm00040ab178030, Zm00040ab178050, Zm00040ab442230, Zm00040ab075660, Zm00040ab187630, Zm00040ab442240

Pathway name: ent-kaurene biosynthesis I

Identifier: PWY-5032
Pathway class: Gibberellin and Gibberellin Precursor Biosynthesis
Part of: kauralexin biosynthesis
Linked pathways: ent-kaurene -> gibberellin A12 biosynthesis
Evidence in the reference record: experimental

Summary (from the reference record of this pathway):
General information: The biosynthesis of ent-kaurene represents the first committed step in the biosynthesis of gibberellins in the terpenoid biosynthesis. As diterpenoids, gibberellins are synthesized from the geranylgeranyl diphosphate (GGPP), which is also an essential precursor in the biosynthesis of several isoprenoids necessary for plant growth and development such as carotenoids, prenyl quinines, chlorophylls and formation of geranygeranylated proteins. GGPP synthase catalyzes the condensation of IPP (originating, in plants, from the plastidic methylerythritol phosphate pathway I) with an allylic prenyl diphosphate FPP to give GGPP. Cyclization of the linear GGPP to the tetracyclic ent-kaurene occurs in two steps; first GGPP is converted to the bicyclic compound ent-copalyl diphosphate by an enzyme called copalyl diphosphate synthase (CPS) which is then converted to ent-kaurene by an ent-kaurene synthase (KS). In Arabidopsis, these enzymes have been shown to be localized in plastids. In the fungi Gibberella fujikuroi and Phaeosphaeria spp. CPS and KS activities reside in the same protein, albeit in separate catalytic sites [PMID 9268298, 10644675, 10803977]. In plants, however, both activities are carried by two separate enzymes. In Arabidopsis CPS transcripts are present in much lower quantities than those of KS transcripts, indicating that CPS may act as a bottle-neck regulator functioning as a branch point in terpenoid biosynthesis, and committing to the synthesis of ent-kaurenoids and GAs.
